Ligand: BMP6
Organism: Sus scrofa

Receptors in cell-cell communication lists:
ACVR1: listed by ConnectomeDB2025; inferred from the human pair; PMID 10504300
ACVR2A: listed by ConnectomeDB2025; inferred from the human pair; PMID 10504300
ACVR2B (Activin receptor type-2B): listed by ConnectomeDB2025; inferred from the human pair; PMID 10504300
ACVRL1: listed by ConnectomeDB2025; inferred from the human pair; PMID 10504300
BMPR1A: listed by ConnectomeDB2025; inferred from the human pair; PMID 10504300, 11401330
BMPR1B: listed by ConnectomeDB2025; inferred from the human pair; PMID 10504300
BMPR2: listed by ConnectomeDB2025; inferred from the human pair; PMID 10504300
HJV: listed by ConnectomeDB2025; inferred from the human pair; PMID 23029472
RGMA: listed by ConnectomeDB2025; inferred from the human pair; PMID 23029472
RGMB: listed by ConnectomeDB2025; inferred from the human pair; PMID 23029472